Cell wall organisation > hemicellulose > mixed-linked glucan > D-glucan synthase (CSLF)
Panicum hallii, MapMan bin assignment (PLAZA 5.0)

Identifier: 21.2.4.1
Parent bin: Cell wall organisation > hemicellulose > mixed-linked glucan

Genes assigned to this bin (5):
- Pahal.2G405200
- Pahal.2G405300
- Pahal.2G405400
- Pahal.2G405500
- Pahal.6G042100
